Glutathione biosynthesis in Leptocoma aspasia

Class: Sulfur metabolism. Proteins placed by automatic annotation (unreviewed entries).

Sub-pathway: glutathione from L-cysteine and L-glutamate
Step 1 of 2: glutamate--cysteine ligase (EC 6.3.2.2). Genes: Gclc (LEPASP_R08552, A0A7L0VT20)
  L-cysteine + L-glutamate + ATP = gamma-L-glutamyl-L-cysteine + ADP + phosphate + H(+) [RHEA:13285]
Step 2 of 2: glutathione synthase (EC 6.3.2.3). Genes: Gss (LEPASP_R02574, A0A7L0UR59)
  gamma-L-glutamyl-L-cysteine + glycine + ATP = glutathione + ADP + phosphate + H(+) [RHEA:13557]
  gamma-L-glutamyl-(2S)-2-aminobutanoate + glycine + ATP = ophthalmate + ADP + phosphate + H(+) [RHEA:72075]

Not placed at a step:
Other members. Genes: Gclm (LEPASP_R13706, A0A7L0UWH1)
